# Photosynthesis > calvin cycle > transketolase

Organism: Eragrostis curvula
Source: MapMan bin assignment (PLAZA 5.0)

Genes assigned to this bin (3):
- EJB05_40398
- EJB05_46442
- EJB05_46443

Identifier: 1.2.7
Parent bin: Photosynthesis > calvin cycle
